Path2Models BMID000000140610: Pyruvate metabolism
Organism: Schizophyllum commune (strain H4-8 / FGSC 9210)
41 reactions and 44 genes.
The model assigns no subsystems; reactions are grouped by the KEGG pathway of their KEGG reaction, so a group may be only a fragment of its pathway. Arrows are two-way because the pipeline did not curate directions.

- succinate(2-) + Ubiquinone <=> Ubiquinol + fumarate(2-) in the intracellular. Succinate:ubiquinone oxidoreductase (EC 1.3.5.1), encoded by SCHCODRAFT_02616106 or SCHCODRAFT_02611771 or SCHCODRAFT_02605941 or SCHCODRAFT_02643337.
- H2O + fumarate(2-) <=> (S)-malate in the intracellular. (S)-malate hydro-lyase (fumarate-forming) (EC 4.2.1.2), encoded by SCHCODRAFT_02609809.
- H(+) + NADH(2-) + oxaloacetate <=> NAD(+) + (S)-malate in the intracellular. (S)-malate:NAD+ oxidoreductase (EC 1.1.1.299, 1.1.1.37, 1.1.1.38), encoded by SCHCODRAFT_02645782 or SCHCODRAFT_02638923.
- NAD(+) + (S)-malate <=> NADH(2-) + CO(2) + pyruvate in the intracellular. (S)-malate:NAD+ oxidoreductase (decarboxylating) (EC 1.1.1.38, 1.1.1.39, 1.1.1.40, 4.1.1.3), encoded by SCHCODRAFT_02644610 or SCHCODRAFT_02484732 or SCHCODRAFT_01161064.
- H(+) + H(+) + pyruvate + Thiamine diphosphate <=> CO(2) + 2-Hydroxyethyl-ThPP in the intracellular. pyruvate:thiamin diphosphate acetaldehydetransferase (decarboxylating) (EC 1.2.4.1, 2.2.1.6, 4.1.1.1), encoded by SCHCODRAFT_02626643 or SCHCODRAFT_02499212 or SCHCODRAFT_02608798 or SCHCODRAFT_02608404 or SCHCODRAFT_02511095 or SCHCODRAFT_02643648 or SCHCODRAFT_02609793.
- H(+) + [Dihydrolipoyllysine-residue acetyltransferase] S-acetyldihydrolipoyllysine + Thiamine diphosphate <=> 2-Hydroxyethyl-ThPP + Enzyme N6-(lipoyl)lysine in the intracellular. R03270 (EC 1.2.4.1), encoded by SCHCODRAFT_02499212 or SCHCODRAFT_02608798 or SCHCODRAFT_02626643 or SCHCODRAFT_02643648 or SCHCODRAFT_02609793.
- H(+) + NADH(2-) + Enzyme N6-(lipoyl)lysine <=> dihydrolipoylprotein + NAD(+) in the intracellular. enzyme N6-(dihydrolipoyl)lysine:NAD+ oxidoreductase (EC 1.8.1.4), encoded by SCHCODRAFT_02643648 or SCHCODRAFT_02614888 or SCHCODRAFT_02606733 or SCHCODRAFT_02616011 or SCHCODRAFT_02607837 or SCHCODRAFT_02609150 or SCHCODRAFT_02499212 or SCHCODRAFT_02626643 or SCHCODRAFT_02609793 or SCHCODRAFT_02608798.
- dihydrolipoylprotein + acetyl-CoA(4-) <=> CoA + [Dihydrolipoyllysine-residue acetyltransferase] S-acetyldihydrolipoyllysine in the intracellular. acetyl-CoA:enzyme N6-(dihydrolipoyl)lysine S-acetyltransferase (EC 2.3.1.12), encoded by SCHCODRAFT_02609793 or SCHCODRAFT_02499212 or SCHCODRAFT_02626643 or SCHCODRAFT_02643648 or SCHCODRAFT_02608798.
- H2O + acetaldehyde + NAD(+) <=> 2 H(+) + NADH(2-) + acetate in the intracellular. Acetaldehyde:NAD+ oxidoreductase (EC 1.17.1.4, 1.2.1.18, 1.2.1.19, 1.2.1.21, 1.2.1.22, 1.2.1.24, 1.2.1.28, 1.2.1.3, 1.2.1.31, 1.2.1.32, 1.2.1.36, 1.2.1.39, 1.2.1.41, 1.2.1.46, 1.2.1.47, 1.2.1.48, 1.2.1.5, 1.2.1.69, 1.2.1.8, 1.5.1.12), encoded by SCHCODRAFT_02606953 or SCHCODRAFT_02629080 or SCHCODRAFT_02622747.
- acetyl phosphate(2-) + ADP <=> acetate + ATP in the intracellular. ATP:acetate phosphotransferase (EC 2.7.2.1, 2.7.2.15), encoded by SCHCODRAFT_02631970.
- H2O + acetyl-CoA(4-) <=> H(+) + CoA + acetate in the intracellular. Acetyl-CoA hydrolase (EC 3.1.2.1), encoded by SCHCODRAFT_02637680.
- H(+) + acetate + ATP <=> diphosphate(3-) + acetyl AMP in the intracellular. ATP:acetate adenylyltransferase (EC 6.2.1.1), encoded by SCHCODRAFT_02628260.
- H(+) + AMP + acetyl-CoA(4-) <=> CoA + acetyl AMP in the intracellular. acetyl adenylate:CoA acetyltransferase (EC 6.2.1.1), encoded by SCHCODRAFT_02628260.
- acetyl phosphate(2-) + phosphate <=> diphosphate(3-) + acetate in the intracellular. diphosphate:acetate phosphotransferase (EC 2.7.2.12), encoded by SCHCODRAFT_02631970.
- H2O + NADP(+) + acetaldehyde <=> 2 H(+) + acetate + NADPH in the intracellular. Acetaldehyde:NADP+ oxidoreductase (EC 1.2.1.3, 1.2.1.4, 1.2.1.5), encoded by SCHCODRAFT_02606953 or SCHCODRAFT_02629080 or SCHCODRAFT_02622747.
- H2O + acetyl phosphate(2-) <=> H(+) + acetate + phosphate in the intracellular. Acetyl phosphate phosphohydrolase (EC 3.6.1.7), encoded by SCHCODRAFT_02618175.
- CoA + acetate + ATP <=> acetyl-CoA(4-) + ADP + phosphate in the intracellular. Acetate:CoA ligase (ADP-forming) (EC 6.2.1.13), encoded by SCHCODRAFT_02628260.
- CoA + acetoacetyl-CoA(4-) <=> 2 acetyl-CoA(4-) in the intracellular. Acetyl-CoA:acetyl-CoA C-acetyltransferase (EC 2.3.1.16, 2.3.1.9), encoded by SCHCODRAFT_02622653.
- H2O + acetyl-CoA(4-) + 3-methyl-2-oxobutanoate <=> H(+) + CoA + (2S)-2-isopropylmalate(2-) in the intracellular. acetyl-CoA:3-methyl-2-oxobutanoate C-acetyltransferase (thioester-hydrolysing, carboxymethyl-forming) (EC 2.3.3.13, 4.1.3.12), encoded by SCHCODRAFT_02607916.
- H2O + 2-oxoglutarate + acetyl-CoA(4-) <=> H(+) + (2R)-homocitrate + CoA in the intracellular. acetyl-CoA:2-oxoglutarate C-acetyltransferase (thioester-hydrolysing, carboxymethyl forming) (EC 2.3.3.14, 4.1.3.21), encoded by SCHCODRAFT_02503178.
- H2O + acetyl-CoA(4-) + glyoxylate <=> H(+) + CoA + (S)-malate in the intracellular. acetyl-CoA:glyoxylate C-acetyltransferase (thioester-hydrolysing, carboxymethyl-forming) (EC 2.3.3.9, 4.1.3.2), encoded by SCHCODRAFT_02631920.
- CO(2) + pyruvate + NADPH <=> NADP(+) + (S)-malate in the intracellular. (S)-Malate:NADP+ oxidoreductase(oxaloacetate-decarboxylating) (EC 1.1.1.38, 1.1.1.39, 1.1.1.40, 4.1.1.3), encoded by SCHCODRAFT_01161064.
- pyruvate + (S)-malate <=> (S)-lactate + oxaloacetate in the intracellular. (S)-Lactate:oxaloacetate oxidoreductase (EC 1.1.99.7), encoded by SCHCODRAFT_02582924.
- 2 H(+) + pyruvate + 2 ferrocytochrome c <=> (S)-lactate + 2 ferricytochrome c in the intracellular. (S)-Lactate:ferricytochrome-c 2-oxidoreductase (EC 1.1.2.3), encoded by SCHCODRAFT_02582924.
- 2 H(+) + pyruvate + 2 ferrocytochrome c <=> 2 ferricytochrome c + (R)-lactate in the intracellular. (R)-Lactate:ferricytochrome-c 2-oxidoreductase (EC 1.1.2.4), encoded by SCHCODRAFT_02604773.
- H(+) + (R)-lactate + glutathione <=> (R)-S-lactoylglutathionate(1-) + H2O in the intracellular. (R)-S-Lactoylglutathione hydrolase (EC 3.1.2.6), encoded by SCHCODRAFT_02481833.
- methylglyoxal + glutathione <=> (R)-S-lactoylglutathionate(1-) in the intracellular. (R)-S-Lactoylglutathione methylglyoxal-lyase (isomerizing) (EC 4.4.1.5), encoded by SCHCODRAFT_02633791.
- H(+) + NADH(2-) + pyruvate <=> (S)-lactate + NAD(+) in the intracellular. (S)-Lactate:NAD+ oxidoreductase (EC 1.1.1.27), encoded by SCHCODRAFT_02582924.
- H(+) + NADH(2-) + methylglyoxal <=> NAD(+) + (R)-lactaldehyde in the intracellular. (R)-Lactaldehyde:NAD+ oxidoreductase (EC 1.1.1.21, 1.1.1.78, 1.1.1.79), encoded by SCHCODRAFT_02637300.
- CO(2) + ADP + phosphoenolpyruvate <=> ATP + oxaloacetate in the intracellular. ATP:oxaloacetate carboxy-lyase (transphosphorylating;phosphoenolpyruvate-forming) (EC 4.1.1.49), encoded by SCHCODRAFT_02625339 or SCHCODRAFT_02633389.
- pyruvate + ATP + bicarbonate <=> H(+) + oxaloacetate + ADP + phosphate in the intracellular. Pyruvate:carbon-dioxide ligase (ADP-forming) (EC 6.4.1.1), encoded by SCHCODRAFT_02494203.
- H(+) + oxaloacetate + phosphate <=> CO(2) + H2O + phosphoenolpyruvate in the intracellular. phosphate:oxaloacetate carboxy-lyase (adding phosphate;phosphoenolpyruvate-forming) (EC 4.1.1.31), encoded by SCHCODRAFT_02625339 or SCHCODRAFT_02633389.
- H(+) + CO(2) + reduced ferredoxin + acetyl-CoA(4-) <=> CoA + oxidized ferredoxin + pyruvate in the intracellular. pyruvate:ferredoxin 2-oxidoreductase (CoA-acetylating) (EC 1.2.7.-, 1.2.7.1), encoded by SCHCODRAFT_02499212 or SCHCODRAFT_02643648 or SCHCODRAFT_02609793 or SCHCODRAFT_02608798.
- pyruvate + ATP <=> H(+) + ADP + phosphoenolpyruvate in the intracellular. ATP:pyruvate 2-O-phosphotransferase (EC 2.7.1.40), encoded by SCHCODRAFT_02612068 or SCHCODRAFT_02606654.
- pyruvate + ribonucleoside triphosphate <=> ribonucleoside diphosphate + phosphoenolpyruvate in the intracellular. NTP:pyruvate O2-phosphotransferase (EC 2.7.1.40), encoded by SCHCODRAFT_02612068.
- H(+) + oxaloacetate + GTP <=> CO(2) + GDP(2-) + phosphoenolpyruvate in the intracellular. GTP:oxaloacetate carboxy-lyase (adding GTP;phosphoenolpyruvate-forming) (EC 4.1.1.32), encoded by SCHCODRAFT_02625339 or SCHCODRAFT_02633389.
- H(+) + CO(2) + phosphoenolpyruvate + IDP <=> ITP(3-) + oxaloacetate in the intracellular. ITP:oxaloacetate carboxy-lyase (adding ITP; phosphoenolpyruvate-forming) (EC 4.1.1.32, 4.1.1.49), encoded by SCHCODRAFT_02625339 or SCHCODRAFT_02633389.
- H(+) + oxaloacetate <=> CO(2) + pyruvate in the intracellular. oxaloacetate carboxy-lyase (pyruvate-forming) (EC 1.1.1.38, 1.1.1.40, 4.1.1.-, 4.1.1.3), encoded by SCHCODRAFT_02494203.
- CoA + pyruvate <=> acetyl-CoA(4-) + formate in the intracellular. Acetyl-CoA:formate C-acetyltransferase (EC 1.97.1.4, 2.3.1.54), encoded by SCHCODRAFT_02499212 or SCHCODRAFT_02643648 or SCHCODRAFT_02609793 or SCHCODRAFT_02608798.
- H(+) + malonyl-CoA(5-) + ADP + phosphate <=> acetyl-CoA(4-) + ATP + bicarbonate in the intracellular. Acetyl-CoA:carbon-dioxide ligase (ADP-forming) (EC 6.4.1.2), encoded by SCHCODRAFT_02618594.
- H2O + pyruvate + ATP <=> 2 H(+) + AMP + phosphoenolpyruvate + phosphate in the intracellular. ATP:pyruvate,water phosphotransferase (EC 2.7.9.2), encoded by SCHCODRAFT_02612068.

Genes: SCHCODRAFT_02606953, SCHCODRAFT_02629080, SCHCODRAFT_02622747, SCHCODRAFT_02626643, SCHCODRAFT_02499212, SCHCODRAFT_02608798, SCHCODRAFT_02608404, SCHCODRAFT_02511095, SCHCODRAFT_02643648, SCHCODRAFT_02609793, SCHCODRAFT_02612068, SCHCODRAFT_02606654, SCHCODRAFT_02614888, SCHCODRAFT_02606733, SCHCODRAFT_02616011, SCHCODRAFT_02607837, SCHCODRAFT_02609150, SCHCODRAFT_02625339, SCHCODRAFT_02633389, SCHCODRAFT_02616106, SCHCODRAFT_02611771, SCHCODRAFT_02605941, SCHCODRAFT_02643337, SCHCODRAFT_02609809, SCHCODRAFT_02645782, SCHCODRAFT_02638923, SCHCODRAFT_02494203, SCHCODRAFT_02622653, SCHCODRAFT_02607916, SCHCODRAFT_02503178, SCHCODRAFT_02631970, SCHCODRAFT_02633791, SCHCODRAFT_02604773, SCHCODRAFT_02481833, SCHCODRAFT_02644610, SCHCODRAFT_02484732, SCHCODRAFT_01161064, SCHCODRAFT_02631920, SCHCODRAFT_02582924, SCHCODRAFT_02628260, SCHCODRAFT_02637680, SCHCODRAFT_02618594, SCHCODRAFT_02637300, SCHCODRAFT_02618175